One subsystem of AGORA2 Anaerostipes hadrus ERR2221197, a genome-scale metabolic model of Anaerostipes hadrus ERR2221197, version 2.01: 8 reactions and 4 genes.

1. acetyl-CoA C-acyltransferase (butanoyl-CoA) (r), EC 2.3.1.16
   Acetyl-CoA + Butanoyl-CoA <-> 3-Oxohexanoyl-CoA + CoA  (cytosol)
   Genes: ERR2221197.contigs.RAST.CDS.2400 or ERR2221197.contigs.RAST.CDS.2400

2. acetyl-CoA C-acyltransferase (hexanoyl-CoA) (r), EC 2.3.1.16
   Acetyl-CoA + Hexanoyl-CoA (n-C6:0CoA) <-> 3-Oxooctanoyl-CoA + CoA  (cytosol)
   Genes: ERR2221197.contigs.RAST.CDS.2400

3. acetyl-CoA C-acyltransferase (octanoyl-CoA) (r), EC 2.3.1.16
   Acetyl-CoA + Octanoyl-CoA (n-C8:0CoA) <-> 3-Oxodecanoyl-CoA + CoA  (cytosol)
   Genes: ERR2221197.contigs.RAST.CDS.2400

4. acetyl-CoA C-acyltransferase (decanoyl-CoA) (r), EC 2.3.1.16
   Acetyl-CoA + Decanoyl-CoA (n-C10:0CoA) <-> 3-Oxododecanoyl-CoA + CoA  (cytosol)
   Genes: ERR2221197.contigs.RAST.CDS.2400

5. acetyl-CoA C-acyltransferase (dodecanoyl-CoA) (r), EC 2.3.1.16
   Acetyl-CoA + Dodecanoyl-CoA (n-C12:0CoA) <-> 3-Oxotetradecanoyl-CoA + CoA  (cytosol)
   Genes: ERR2221197.contigs.RAST.CDS.2400

6. acetyl-CoA C-acyltransferase (tetradecanoyl-CoA) (r), EC 2.3.1.16
   Acetyl-CoA + Tetradecanoyl-CoA (n-C14:0CoA) <-> 3-oxopalmitoyl-CoA(4-) + CoA  (cytosol)
   Genes: ERR2221197.contigs.RAST.CDS.2400

7. Acetyl Coenzyme A Acp Transacylase, EC 2.3.1.38
   acyl carrier protein + Acetyl-CoA <-> Acetyl-ACP + CoA  (cytosol)
   Genes: ERR2221197.contigs.RAST.CDS.1930 and ERR2221197.contigs.RAST.CDS.774

8. Malonyl Coenzyme A-Acp Transacylase, EC 2.3.1.85
   acyl carrier protein + Malonyl-CoA <-> CoA + Malonyl-[acyl-carrier protein]  (cytosol)
   Genes: ERR2221197.contigs.RAST.CDS.1928

Genes: ERR2221197.contigs.RAST.CDS.2400, ERR2221197.contigs.RAST.CDS.1930, ERR2221197.contigs.RAST.CDS.774, ERR2221197.contigs.RAST.CDS.1928

Subsystem: Fatty acid oxidation